A KEGG organism pathway
Organism: Drosophila serrata (Eukaryotes > Animals > Insects > Diptera)
The steps and any description are KEGG's general ones. This genome's genes are matched to them by orthology.

Interactions and regulation (reference wiring, genes placed by orthology):
- Key: -> activation, -| inhibition, => induced expression, =| repressed expression, --- binding, -+- dissociation, ..> indirect effect, -/- lost interaction, ... state change.
- fs(1)M3 -> trk
- trk -> tor
- tor -> Shc; dos; csw
- Shc -> Sos
- Sos -> Ras85D
- Ras85D -> Raf
- Raf --- 14-3-3zeta
- Raf phosphorylates Dsor1
- Dsor1 phosphorylates rl
- rl -| cic; gro; aop (phosphorylation)
- rl phosphorylates pnt
- pnt => pros; phyl
- phyl --- sina/sinah; ttk
- ttk =| lz
- lz => pros
- sina/sinah --- 110187552 [TBL1]/110187553 [TBL1]
- sina/sinah -> eff/110177621 [UBE2D]/110179117 [UBE2D]
- eff/110177621 [UBE2D]/110179117 [UBE2D] -| ttk (ubiquitination)
- gro =| tll; hkb
- cic =| tll; hkb
- aop =| pros; lz; phyl
- csw -> drk; dos
- drk -> dos; Sos
- fs(1)N -> trk
- tsl -> trk
- aos -| spi
- spi -> Egfr
- Egfr -> Shc; dos
- vn -> Egfr
- grk -> Egfr
- 110177977 [KEK1] -| Egfr
- vap -| Ras85D
- Krn -> Egfr
- boss -| sev
- sev -> drk; dos; csw
- sty -| drk
- sty -> RasGAP1
- RasGAP1 -| Ras85D
- mts dephosphorylates ksr and Raf
- ksr --- 14-3-3zeta
- cnk -> Raf
- cnk --- ave/110187166 [SAMD10_12]/110187175 [SAMD10_12]
- PTP-ER -| rl (dephosphorylation)
- msk/110176150 [IPO7] -> rl
- edl -| pnt; aop
- emb -| aop
- Src64B phosphorylates Dok
- Dok -> Shark
- Shark ..> msn
- msn phosphorylates slpr and Tak1/Takl1/Takl2
- msn --- Traf6
- Traf6 --- Tak1/Takl1/Takl2
- Tak1/Takl1/Takl2 phosphorylates hep and Mkk4
- Mkk4 phosphorylates bsk
- bsk phosphorylates Jra
- bsk -| aop (phosphorylation)
- aop =| 110184975 [BMP4]; chic; puc; hid
- puc -| bsk (dephosphorylation)
- Jra --- kay
- hep phosphorylates bsk
- slpr phosphorylates hep
- Btk phosphorylates Dok
- peb -| the complex of Jra + kay
- the complex of Jra + kay => 110184975 [BMP4]; chic; puc; hid
- raw -| the complex of Jra + kay
- egr -> wgn
- wgn -> Traf6
- Rac2 group (Rac2, Mtl, RhoL, Rac1) -> msn; slpr
- Nil/alph -| slpr; Tak1/Takl1/Takl2 (dephosphorylation)
- Cka --- bsk; hep; Jra; kay
- CYLD -> Traf6
- Tab2 --- Traf6; Tak1/Takl1/Takl2
- Mekk1 phosphorylates lic
- lic phosphorylates p38b/110190960 [P38]/110190961 [P38]
- p38b/110190960 [P38]/110190961 [P38] ..> grk
- p38b/110190960 [P38]/110190961 [P38] phosphorylates Atf-2 and Mef2
- p38b/110190960 [P38]/110190961 [P38] => bi (indirect effect)
- Atf-2 => Duox
- Mef2 => Sod2
- Ask1 phosphorylates lic
- Tak1/Takl1/Takl2 phosphorylates lic
- slpr phosphorylates lic
- 110184975 [BMP4] -> tkv
- tkv ..> p38b/110190960 [P38]/110190961 [P38]

Genes:
- tsl (110191234): torso-like protein [K12377]
- trk (110183398): protein trunk [K20226]
- fs(1)M3 (110181598): uncharacterized protein LOC110181598 [K20227]
- fs(1)N (110179517): uncharacterized protein LOC110179517 [K20228]
- tor (110179622): tyrosine-protein kinase receptor torso [K12378; EC 2.7.10.1]
- aos (110188515): protein giant-lens [K02104]
- vn (110190706): protein vein isoform X1 [K16690]
- spi (110185970): protein spitz [K20229]
- grk (110183843): protein gurken [K02447]
- Krn (110185203): protein spitz [K16691]
- Egfr (110189726): epidermal growth factor receptor [K04361; EC 2.7.10.1]
- 110177977: uncharacterized protein LOC110177977 [K20230]
- boss (110176439): protein bride of sevenless [K04623]
- sev (110181519): LOW QUALITY PROTEIN: protein sevenless [K05088; EC 2.7.10.1]
- Shc (110190630): SHC-transforming protein 2 [K06279]
- drk (110184783): protein enhancer of sevenless 2B [K04364]
- dos (110188870): protein daughter of sevenless [K20231]
- csw (110180159): tyrosine-protein phosphatase corkscrew isoform X1 [K07293; EC 3.1.3.48]
- Sos (110185794): protein son of sevenless [K03099]
- sty (110177602): protein sprouty [K17383]
- Ras85D (110184584): ras-like protein 1 [K07827]
- vap (110179538): LOW QUALITY PROTEIN: ras GTPase-activating protein 1 [K04352]
- RasGAP1 (110190536): GTPase-activating protein isoform X1 [K12380]
- Raf (110179440): raf homolog serine/threonine-protein kinase phl isoform X1 [K04365; EC 2.7.11.1]
- 14-3-3zeta (110178008): 14-3-3 protein zeta isoform X1 [K16197]
- mts (110176970): serine/threonine-protein phosphatase PP2A [K04382; EC 3.1.3.16]
- cnk (110189500): LOW QUALITY PROTEIN: uncharacterized protein LOC110189500 [K17536]
- 110187166: protein aveugle-like [K28209]
- 110187175: LOW QUALITY PROTEIN: protein aveugle-like [K28209]
- ave (110190709): protein aveugle [K28209]
- ksr (110177273): kinase suppressor of Ras 1 [K18529; EC 2.7.11.1]
- Dsor1 (110184291): dual specificity mitogen-activated protein kinase kinase dSOR1 isoform X1 [K04368; EC 2.7.12.2]
- rl (110182853): mitogen-activated protein kinase ERK-A [K04371; EC 2.7.11.24]
- PTP-ER (110178493): uncharacterized protein LOC110178493 [K20220; EC 3.1.3.48]
- 110176150: importin-7-like [K20223]
- msk (110189086): LOW QUALITY PROTEIN: importin-7 [K20223]
- cic (110188100): putative transcription factor capicua isoform X1 [K20225]
- tll (110186839): protein tailless [K08545]
- gro (110186135): protein groucho isoform X1 [K04497]
- hkb (110176504): Krueppel-like factor 16 [K12379]
- pnt (110190942): ETS-like protein pointed isoform X1 [K02678]
- aop (110182281): LOW QUALITY PROTEIN: ets DNA-binding protein pokkuri [K03211]
- edl (110178486): uncharacterized protein LOC110178486 [K20232]
- emb (110183850): exportin-1 [K14290]
- ttk (110186248): protein tramtrack, alpha isoform isoform X1 [K09237]
- phyl (110189199): protein phyllopod [K20233]
- sina (110190322): E3 ubiquitin-protein ligase sina [K04506; EC 2.3.2.27]
- sinah (110190323): probable E3 ubiquitin-protein ligase sinah [K04506; EC 2.3.2.27]
- 110187552: LOW QUALITY PROTEIN: F-box-like/WD repeat-containing protein ebi [K04508]
- 110187553: F-box-like/WD repeat-containing protein ebi [K04508]
- 110177621: ubiquitin-conjugating enzyme E2-24 kDa [K06689; EC 2.3.2.23]
- 110179117: ubiquitin-conjugating enzyme E2-24 kDa-like [K06689; EC 2.3.2.23]
- eff (110187719): ubiquitin-conjugating enzyme E2-17 kDa [K06689; EC 2.3.2.23]
- lz (110179399): protein lozenge [K20214]
- pros (110177402): LOW QUALITY PROTEIN: homeobox protein prospero [K20211]
- egr (110177987): protein eiger isoform X1 [K16678]
- wgn (110178850): tumor necrosis factor receptor superfamily member wengen [K16679]
- Dok (110183497): LOW QUALITY PROTEIN: uncharacterized protein LOC110183497 [K20234]
- Src64B (110189978): tyrosine-protein kinase Src64B [K05704; EC 2.7.10.2]
- Btk (110176955): tyrosine-protein kinase Btk29A isoform X1 [K07364; EC 2.7.10.2]
- Shark (110176335): tyrosine-protein kinase shark [K17512; EC 2.7.10.2]
- msn (110188798): mitogen-activated protein kinase kinase kinase kinase 4 isoform X1 [K08840; EC 2.7.11.1]
- Rac2 (110176698): ras-related protein Rac2 [K04392]
- Mtl (110177300): ras-related C3 botulinum toxin substrate 1 [K04392]
- RhoL (110184541): ras-like GTP-binding protein RhoL [K04392]
- Rac1 (110186983): ras-related protein Rac1 [K04392]
- Traf6 (110179707): TNF receptor-associated factor 6 [K03175; EC 2.3.2.27]
- CYLD (110183383): ubiquitin carboxyl-terminal hydrolase CYLD [K08601; EC 3.4.19.12]
- Tab2 (110177865): putative uncharacterized protein DDB_G0271606 isoform X1 [K04404]
- slpr (110179720): mitogen-activated protein kinase kinase kinase isoform X1 [K04417; EC 2.7.11.25]
- Tak1 (110176044): mitogen-activated protein kinase kinase kinase 7 isoform X1 [K04427; EC 2.7.11.25]
- Takl1 (110177207): putative mitogen-activated protein kinase kinase kinase 7-like [K04427; EC 2.7.11.25]
- Takl2 (110177428): mitogen-activated protein kinase kinase kinase 7 [K04427; EC 2.7.11.25]
- Nil (110186194): protein phosphatase 1B [K04461; EC 3.1.3.16]
- alph (110186319): protein phosphatase 1B isoform X1 [K04461; EC 3.1.3.16]
- hep (110183528): dual specificity mitogen-activated protein kinase kinase hemipterous isoform X1 [K04431; EC 2.7.12.2]
- Mkk4 (110187954): dual specificity mitogen-activated protein kinase kinase 4 [K04430; EC 2.7.12.2]
- bsk (110183323): stress-activated protein kinase JNK [K04440; EC 2.7.11.24]
- Cka (110176850): striatin-4 isoform X1 [K17608]
- Jra (110178000): LOW QUALITY PROTEIN: transcription factor AP-1 [K04448]
- kay (110189015): transcription factor kayak isoform X1 [K09031]
- peb (110184126): uncharacterized protein LOC110184126 [K20210]
- raw (110183891): LOW QUALITY PROTEIN: uncharacterized protein LOC110183891 [K20235]
- 110184975: LOW QUALITY PROTEIN: protein decapentaplegic [K04662]
- chic (110186047): profilin [K05759]
- puc (110184042): tyrosine-protein phosphatase vhp-1 [K20216; EC 3.1.3.16, 3.1.3.48]
- hid (110178947): cell death protein hid [K20016]
- tkv (110187397): LOW QUALITY PROTEIN: bone morphogenetic protein receptor type-1B [K13578; EC 2.7.11.30]
- Mekk1 (110186557): mitogen-activated protein kinase kinase kinase 4 isoform X1 [K04428; EC 2.7.11.25]
- Ask1 (110188207): LOW QUALITY PROTEIN: mitogen-activated protein kinase kinase kinase 15 [K04426; EC 2.7.11.25]
- lic (110183512): dual specificity mitogen-activated protein kinase kinase 6 [K04432; EC 2.7.12.2]
- p38b (110185569): mitogen-activated protein kinase 14B [K04441; EC 2.7.11.24]
- 110190960: mitogen-activated protein kinase 14A [K04441; EC 2.7.11.24]
- 110190961: LOW QUALITY PROTEIN: putative mitogen-activated protein kinase 14C [K04441; EC 2.7.11.24]
- Atf-2 (110184110): cyclic AMP-dependent transcription factor ATF-2 [K04450]
- Duox (110185672): LOW QUALITY PROTEIN: dual oxidase [K13411; EC 1.6.3.1, 1.11.1.-]
- bi (110181659): LOW QUALITY PROTEIN: optomotor-blind protein [K10176]
- Mef2 (110191142): myocyte-specific enhancer factor 2 isoform X1 [K09260]
- Sod2 (110176761): superoxide dismutase [Mn], mitochondrial [K04564; EC 1.15.1.1]

This pathway is MAPK signaling pathway - fly - Drosophila serrata.
KEGG pathway dsr04013
Class: Environmental Information Processing > Signal transduction

The mitogen-activated protein kinase (MAPK) signaling cascades that are highly conserved from yeast to mammals use protein phosphorylation to convey signals intracellularly, and play a crucial role in mitosis, apoptosis, motility and metabolism. In fruit fly, three major classes of MAPK pathways have been distinguished with little or no redundancy, including extracellular signal-regulated kinase (ERK) / Rolled, c-Jun N-terminal kinase (JNK) / Bsk, and p38 kinase. Signals from growth factors or mitogens are dominantly transduced by the ERK pathway, whereas the JNK and p38 pathways are activated mostly by environmental stresses. The MAPK signaling cascades are typically linked to regulation of gene expression, because transcription factors are often the targets of regulatory phosphorylation events.
